Organism: Lupinus albus
Source: MapMan bin assignment (PLAZA 5.0)

Component BRF1 (2):
Lalb_Chr14g0370781, Lalb_Chr02g0157411

Component BDP1 (1):
Lalb_Chr11g0068001

MapMan bin: RNA biosynthesis > RNA polymerase III-dependent transcription > TFIIIb transcription factor complex
Identifier: 15.4.3
Parent bin: RNA biosynthesis > RNA polymerase III-dependent transcription
Child terms with annotated genes: RNA biosynthesis > RNA polymerase III-dependent transcription > TFIIIb transcription factor complex > component BRF1 (2); RNA biosynthesis > RNA polymerase III-dependent transcription > TFIIIb transcription factor complex > component BDP1 (1)
